A KEGG organism pathway
Organism: Acidiferrobacter thiooxydans (Prokaryotes > Bacteria > other Gammaproteobacteria > Acidiferrobacter)
Derived from the reference map by orthology, which does not show that the pathway is active here.
Only part of this genome's gene assignments is listed here.

Reactions:
* Geraniol => Geranial. Geraniol + NADP+ <=> Geranial + NADPH + H+ (R03581, EC 1.1.1.183). Catalysed by alcohol/geraniol dehydrogenase (NADP+): A9R16_007175.
* (2E)-5-Methylhexa-2,4-dienoyl-CoA => 3-Hydroxy-5-methylhex-4-enoyl-CoA. (2E)-5-Methylhexa-2,4-dienoyl-CoA + H2O <=> 3-Hydroxy-5-methylhex-4-enoyl-CoA (R08093, EC 4.2.1.17). Catalysed by 3-hydroxyacyl-CoA dehydrogenase / enoyl-CoA hydratase / 3-hydroxybutyryl-CoA epimerase: A9R16_015125.
* 3-Hydroxy-5-methylhex-4-enoyl-CoA => 5-Methyl-3-oxo-4-hexenoyl-CoA. 3-Hydroxy-5-methylhex-4-enoyl-CoA + NAD+ <=> 5-Methyl-3-oxo-4-hexenoyl-CoA + NADH + H+ (R08094, EC 1.1.1.35). Catalysed by 3-hydroxyacyl-CoA dehydrogenase / enoyl-CoA hydratase / 3-hydroxybutyryl-CoA epimerase: A9R16_015125.
* cis-2-Methyl-5-isopropylhexa-2,5-dienoyl-CoA => 3-Hydroxy-2,6-dimethyl-5-methylene-heptanoyl-CoA. cis-2-Methyl-5-isopropylhexa-2,5-dienoyl-CoA + H2O <=> 3-Hydroxy-2,6-dimethyl-5-methylene-heptanoyl-CoA (R06411, EC 4.2.1.17). Catalysed by 3-hydroxyacyl-CoA dehydrogenase / enoyl-CoA hydratase / 3-hydroxybutyryl-CoA epimerase: A9R16_015125.
* trans-2-Methyl-5-isopropylhexa-2,5-dienoyl-CoA => 3-Hydroxy-2,6-dimethyl-5-methylene-heptanoyl-CoA. trans-2-Methyl-5-isopropylhexa-2,5-dienoyl-CoA + H2O <=> 3-Hydroxy-2,6-dimethyl-5-methylene-heptanoyl-CoA (R06412, EC 4.2.1.17). Catalysed by 3-hydroxyacyl-CoA dehydrogenase / enoyl-CoA hydratase / 3-hydroxybutyryl-CoA epimerase: A9R16_015125.
* Nerol => cis-Citral. Nerol + NADP+ <=> cis-Citral + NADPH + H+ (R08083, EC 1.1.1.183). Catalysed by alcohol/geraniol dehydrogenase (NADP+): A9R16_007175.

The pathway described above: Pinene, camphor and geraniol degradation - Acidiferrobacter thiooxydans
KEGG pathway aty00907
Class: Metabolism > Metabolism of terpenoids and polyketides
